MapMan bin: Phytohormone action > ethylene > biosynthesis > 1-aminocyclopropane-1-carboxylate (ACC) oxidase
Species: Trochodendron aralioides
Database: MapMan bin assignment (PLAZA 5.0)
Identifier: 11.5.1.2
Parent bin: Phytohormone action > ethylene > biosynthesis

Genes assigned to this bin (8):
TAR628G1084, TAR376G0918, TAR626G1296, TAR376G0754, TAR020G0007, TAR626G1206, TAR629G3090, TAR223G0001
